A KEGG organism pathway
Organism: Pseudomonas fortuita (Prokaryotes > Bacteria > other Gammaproteobacteria > Pseudomonas)
Genes are placed on KEGG's reference pathway by orthology. The organism may not use every step.

Interactions and regulation (reference wiring, genes placed by orthology):
- Key: -> activation, -| inhibition, => induced expression, =| repressed expression, --- binding, -+- dissociation, ..> indirect effect, -/- lost interaction, ... state change.
- OZ911_11725 [qseC]/OZ911_20175 [qseC] -> OZ911_11720 [qseB]/OZ911_20180 [qseB]; OZ911_19820 [kdpE] (phosphorylation)
- crp => zur

Genes:
- hfq (OZ911_26125): (GenBank) RNA chaperone Hfq [K03666]
- trpE (OZ911_02275): (GenBank) anthranilate synthase component I [K01657; EC 4.1.3.27]
- OZ911_02285: aminodeoxychorismate/anthranilate synthase component II [K01658; EC 4.1.3.27]
- OZ911_06905: 3-deoxy-7-phosphoheptulonate synthase class II [K01626; EC 2.5.1.54]
- OZ911_09790: 3-deoxy-7-phosphoheptulonate synthase [K01626; EC 2.5.1.54]
- OZ911_15275: 3-deoxy-7-phosphoheptulonate synthase [K01626; EC 2.5.1.54]
- OZ911_11725: ATP-binding protein [K07645; EC 2.7.13.3]
- OZ911_20175: ATP-binding protein [K07645; EC 2.7.13.3]
- OZ911_11720: response regulator [K07666]
- OZ911_20180: response regulator transcription factor [K07666]
- OZ911_19820: response regulator [K07667]
- OZ911_02250: ABC transporter substrate-binding protein [K02055]
- ydcS (OZ911_05350): (GenBank) putative ABC transporter substrate-binding protein YdcS [K02055]
- OZ911_06220: extracellular solute-binding protein [K02055]
- OZ911_12995: ABC transporter substrate-binding protein [K02055]
- OZ911_17575: ABC transporter substrate-binding protein [K02055]
- OZ911_02260: ABC transporter permease [K02053]
- OZ911_05335: ABC transporter permease [K02053]
- OZ911_06205: ABC transporter permease [K02053]
- OZ911_17585: ABC transporter permease [K02053]
- OZ911_02255: ABC transporter permease [K02054]
- OZ911_05340: ABC transporter permease [K02054]
- OZ911_06210: ABC transporter permease subunit [K02054]
- OZ911_17580: ABC transporter permease [K02054]
- OZ911_02245: ABC transporter ATP-binding protein [K02052]
- OZ911_05345: ABC transporter ATP-binding protein [K02052]
- OZ911_06200: ABC transporter ATP-binding protein [K02052]
- OZ911_17590: ABC transporter ATP-binding protein [K02052]
- OZ911_17160: branched-chain amino acid ABC transporter substrate-binding protein [K01999]
- OZ911_22480: branched-chain amino acid ABC transporter substrate-binding protein [K01999]
- OZ911_26005: branched-chain amino acid ABC transporter substrate-binding protein [K01999]
- OZ911_17155: branched-chain amino acid ABC transporter permease [K01997]
- livH (OZ911_22485): (GenBank) high-affinity branched-chain amino acid ABC transporter permease LivH [K01997]
- OZ911_26000: branched-chain amino acid ABC transporter permease [K01997]
- OZ911_17150: ABC transporter ATP-binding protein [K01998]
- OZ911_22490: high-affinity branched-chain amino acid ABC transporter permease LivM [K01998]
- livM (OZ911_25995): (GenBank) high-affinity branched-chain amino acid ABC transporter permease LivM [K01998]
- OZ911_17145: ABC transporter ATP-binding protein [K01995]
- livG (OZ911_22495): (GenBank) high-affinity branched-chain amino acid ABC transporter ATP-binding protein LivG [K01995]
- OZ911_25990: ATP-binding cassette domain-containing protein [K01995]
- OZ911_17140: ABC transporter ATP-binding protein [K01996]
- OZ911_22500: ABC transporter ATP-binding protein [K01996]
- OZ911_25985: ABC transporter ATP-binding protein [K01996]
- OZ911_04140: Ig-like domain-containing protein [K20276]
- fadD1 (OZ911_21515): (GenBank) long-chain-fatty-acid--CoA ligase FadD1 [K01897; EC 6.2.1.3]
- crp (OZ911_02305): (GenBank) cAMP-activated global transcriptional regulator CRP [K10914]
- zur (OZ911_00600): (GenBank) zinc uptake transcriptional repressor Zur [K09823]
- ribA (OZ911_02840): (GenBank) GTP cyclohydrolase II [K01497; EC 3.5.4.25]
- ribD (OZ911_02800): (GenBank) bifunctional diaminohydroxyphosphoribosylaminopyrimidine deaminase/5-amino-6-(5-phosphoribosylamino)uracil reductase RibD [K11752; EC 3.5.4.26, 1.1.1.193]
- OZ911_16215: DMT family transporter [K09936]
- OZ911_07720: efflux RND transporter periplasmic adaptor subunit [K18306]
- OZ911_07725: MexW/MexI family multidrug efflux RND transporter permease subunit [K18307]
- OZ911_16095: efflux transporter outer membrane subunit [K18139]
- OZ911_20100: efflux transporter outer membrane subunit [K18139]
- OZ911_23240: AdeC/AdeK/OprM family multidrug efflux complex outer membrane factor [K18139]
- OZ911_24050: efflux transporter outer membrane subunit [K18139]
- OZ911_10520: ABC transporter substrate-binding protein [K02035]
- OZ911_10550: ABC transporter substrate-binding protein [K02035]
- OZ911_13685: ABC transporter substrate-binding protein [K02035]
- OZ911_18985: ABC transporter substrate-binding protein [K02035]
- OZ911_10525: ABC transporter permease [K02033]
- OZ911_13680: ABC transporter permease [K02033]
- OZ911_18980: ABC transporter permease [K02033]
- OZ911_10530: ABC transporter permease [K02034]
- OZ911_13675: ABC transporter permease [K02034]
- OZ911_18970: ABC transporter permease [K02034]
- OZ911_10535: ABC transporter ATP-binding protein [K02031]
- OZ911_13670: ABC transporter ATP-binding protein [K02031]
- OZ911_18965: ABC transporter ATP-binding protein [K02031]
- OZ911_18960: ABC transporter ATP-binding protein [K02032]
- yidC (OZ911_28845): (GenBank) membrane protein insertase YidC [K03217]
- secE (OZ911_02425): (GenBank) preprotein translocase subunit SecE [K03073]
- secG (OZ911_24805): (GenBank) preprotein translocase subunit SecG [K03075]
- secY (OZ911_02590): (GenBank) preprotein translocase subunit SecY [K03076]
- yajC (OZ911_04285): (GenBank) preprotein translocase subunit YajC [K03210]
- secA (OZ911_23640): (GenBank) preprotein translocase subunit SecA [K03070; EC 7.4.2.8]
- ftsY (OZ911_27205): (GenBank) signal recognition particle-docking protein FtsY [K03110]
- secB (OZ911_26915): (GenBank) protein-export chaperone SecB [K03071]
- ffh (OZ911_05245): (GenBank) signal recognition particle protein [K03106; EC 3.6.5.4]

The pathway described above: Quorum sensing - Pseudomonas fortuita
KEGG pathway pfou02024
Class: Cellular Processes > Cellular community - prokaryotes

Quorum sensing (QS) is a regulatory system that allows bacteria to share information about cell density and adjust gene expression accordingly. All QS bacteria produce and release chemical signal molecules called autoinducers (AIs) that increase in concentration as a function of cell density. The most commonly studied AIs belong to one of the following three categories: acylated homoserine lactones, also referred to as AI-1, used by Gram-negative bacteria; peptide signals, used by Gram-positive bacteria; and AI-2, used by both Gram-negative and Gram-positive bacteria. QS can be divided into at least 4 steps: production of AIs by the bacterial cell; release of AIs, either actively or passively, into the surrounding environment; recognition of AIs by specific receptors; and leading to changes in gene regulation once they exceed a threshold concentration. The processes controlled by QS include virulence, competence, conjugation, antibiotic production, motility, sporulation, and biofilm formation.
